# Protein homeostasis > protein quality control > cytosolic  Hsp70 chaperone system > co-chaperone (Hsp40)

Organism: Lotus japonicus
Source: MapMan bin assignment (MapMan store resource 543)

Genes assigned to this bin (14):
lotjagi6g1v0328400 lotjagi3g1v0063600 lotjagi3g1v0208600 lotjagi1g1v0564700 lotjagi2g1v0462400 lotjagi2g1v0193500 lotjagi3g1v0470700 lotjagi3g1v0184100 lotjagi1g1v0389700 lotjagi1g1v0166000 lotjagi1g1v0441600 lotjagi3g1v0241900 lotjagi3g1v0062200 lotjagi3g1v0447700

Identifier: 19.1.5.2
Parent bin: Protein homeostasis > protein quality control > cytosolic  Hsp70 chaperone system
